EMBL GEMs Acetobacter okinawensis JCM 25146: Methylglyoxal Metabolism
Organism: Acetobacter okinawensis JCM 25146
6 reactions and 5 genes.
The model file names no subsystems; reactions are grouped by the subsystem or pathway that their identifiers have in BiGG, VMH, KEGG or MetaCyc, so a group may be only a fragment of its pathway.

1. Lacaldehyde reductase (R-propane-1,2-diol forming) (LCARR), EC 1.1.1.77
   H+ + D-Lactaldehyde + NADH <-> (R)-Propane-1,2-diol + NAD+  (cytosol)

2. Methylglyoxal synthase (MGSA), EC 4.2.3.3
   Dihydroxyacetone phosphate -> Methylglyoxal + Phosphate  (cytosol)
   Genes: none (spontaneous)

3. Aldose reductase (methylglyoxal) (ALR2), EC 1.1.1.-
   H+ + Methylglyoxal + NADPH -> Acetol + NADP+  (cytosol)
   Genes: WP_025826008.1 or WP_025827053.1 or WP_025827731.1

4. L-Lactaldehyde:NADP+ 1-oxidoreductase (LALDO3), EC 1.2.1.49
   H+ + Methylglyoxal + NADPH -> L-Lactaldehyde + NADP+  (cytosol)

5. Lactoylglutathione lyase (LGTHL), EC 4.4.1.5
   Reduced glutathione + Methylglyoxal -> (R)-S-Lactoylglutathione  (cytosol)
   Genes: WP_025826307.1

6. Hydroxyacylglutathione hydrolase (GLYOX), EC 3.1.2.6
   H2O + (R)-S-Lactoylglutathione -> Reduced glutathione + H+ + D-Lactate  (cytosol)
   Genes: WP_025826352.1

Genes: WP_025826008.1, WP_025827053.1, WP_025827731.1, WP_025826352.1, WP_025826307.1